EMBL GEMs Domibacillus enclensis NIO 1016: Xylan Metabolism
Organism: Domibacillus enclensis NIO 1016
6 reactions and 3 genes.
The model file names no subsystems; reactions are grouped by the subsystem or pathway that their identifiers have in BiGG, VMH, KEGG or MetaCyc, so a group may be only a fragment of its pathway.

1. Alpha-glucuronidase, de-branching xylan
   H2O + Xylan (4 backbone units, 1 glcur side chain) ⇌ D-Glucuronate + Xylotetraose  (cytosol)
   Genes: WP_045849028.1

2. Exo-xylosidase
   3 H2O + Xylotetraose ⇌ 4 D-Xylose  (cytosol)
   Genes: WP_045849181.1

3. Exo-xylosidase
   2 H2O + Xylotriose ⇌ 3 D-Xylose  (cytosol)
   Genes: WP_045849181.1

4. Exo-xylosidase
   H2O + Xylobiose ⇌ 2 D-Xylose  (cytosol)
   Genes: WP_045849181.1

5. Xylanase (endo-acting) (extracellular)
   H2O + Xylan (12 backbone units, 3 glcur side chain) → Xylan (4 backbone units, 1 glcur side chain) + Xylan (8 backbone units, 2 glcur side chain)  (extracellular space)
   Genes: WP_045850701.1

6. Xylanase (endo-acting) (extracellular)
   H2O + Xylan (8 backbone units, 2 glcur side chain) → 2 Xylan (4 backbone units, 1 glcur side chain)  (extracellular space)
   Genes: WP_045850701.1

Genes: WP_045849028.1, WP_045850701.1, WP_045849181.1